2041044.6 (emmamglass/ProbioticsAndWomensHealth): Galactose metabolism
Organism: Eubacterium maltosivorans
8 reactions and 11 genes.
The model file names no subsystems; reactions are grouped by the subsystem or pathway that their identifiers have in BiGG, VMH, KEGG or MetaCyc, so a group may be only a fragment of its pathway.
Identifiers like emt:CPZ25_002825 are KEGG genes, often of other species, which seem to stand in for this genome's matching genes.

1. 4-epimerase (rxn38829_c), EC 5.1.3.2
   UDP-glucose <-> UDP-galactose  (cytosol)
   Genes: emt:CPZ25_002825 or eft:M395_04340 or emt:CPZ25_004410 or csr:Cspa_c54100

2. Sucrose Alpha-Glucohydrolase (rxn33488_c), EC 3.2.1.10, 3.2.1.20, 3.2.1.26
   Sucrose + H2O <-> D-Fructose + ALPHA-D-GLUCOSE  (cytosol)
   Genes: emt:CPZ25_009830

3. Protein-N(pai)-phosphohistidine:sugar N(pai)-phosphotransferase (rxn06934_c), EC 2.7.1.69
   Dulcose + Protein N-pros-phosphohistidine <-> Galactitol 1-phosphate + Protein histidine  (cytosol)
   Genes: emt:CPZ25_013285 or emt:CPZ25_013295

4. CTP:D-Tagatose 6-phosphate 1-phosphotransferase (rxn32803_c), EC 2.7.1.11
   D-Tagatose 6-phosphate + CTP <-> H+ + CDP + D-Tagatose 1,6-biphosphate  (cytosol)
   Genes: emt:CPZ25_007785

5. D-Tagatose 1,6-Bisphosphate D-Glyceraldehyde-3-Phosphate-Lyase (Glycerone-Phosphate-Forming) (rxn00787_c), EC 4.1.2.40
   D-Tagatose 1,6-biphosphate <-> Glycerone-phosphate + Glyceraldehyde3-phosphate  (cytosol)
   Genes: emt:CPZ25_004710 or emt:CPZ25_012850 or elm:ELI_0433

6. ITP:D-Tagatose 6-phosphate 1-phosphotransferase (rxn32571_c), EC 2.7.1.11
   ITP + D-Tagatose 6-phosphate <-> H+ + IDP + D-Tagatose 1,6-biphosphate  (cytosol)
   Genes: emt:CPZ25_007785

7. UTP:D-Tagatose 6-phosphate 1-phosphotransferase (rxn32492_c), EC 2.7.1.11
   UTP + D-Tagatose 6-phosphate <-> UDP + H+ + D-Tagatose 1,6-biphosphate  (cytosol)
   Genes: emt:CPZ25_007785

8. ATP:D-tagatose-6-phosphate 1-phosphotransferase (rxn33087_c), EC 2.7.1.11, 2.7.1.144, 2.7.1.56
   ATP + D-Tagatose 6-phosphate <-> ADP + H+ + D-Tagatose 1,6-biphosphate  (cytosol)
   Genes: emt:CPZ25_007785

Genes: emt:CPZ25_002825, eft:M395_04340, emt:CPZ25_004410, csr:Cspa_c54100, emt:CPZ25_004710, emt:CPZ25_012850, elm:ELI_0433, emt:CPZ25_009830, emt:CPZ25_013285, emt:CPZ25_013295, emt:CPZ25_007785